Organism: Anoxybacillus tengchongensis. Proteins placed by automatic annotation (unreviewed entries).

Sub-pathway: phosphatidylglycerol from CDP-diacylglycerol
Step 1 of 2: CDP-diacylglycerol--glycerol-3-phosphate 1-phosphatidyltransferase (EC 2.7.8.5). Genes: HNQ82_001717 (A0A7W9YRI8)
  a CDP-1,2-diacyl-sn-glycerol + sn-glycerol 3-phosphate = a 1,2-diacyl-sn-glycero-3-phospho-(1'-sn-glycero-3'-phosphate) + CMP + H(+) [RHEA:12593]

Pathway: phosphatidylglycerol biosynthesis (phospholipid metabolism) in Anoxybacillus tengchongensis.
